Protoheme biosynthesis in Massilia arenae

Class: Porphyrin-containing compound metabolism. Proteins placed by automatic annotation (unreviewed entries).

Sub-pathway: protoheme from protoporphyrin-IX
Step 1 of 1: protoporphyrin ferrochelatase (EC 4.98.1.1); coproporphyrin ferrochelatase (EC 4.99.1.9). Genes: hemH (FVD38_15455, A0A5C7FS39)
  heme b + 2 H(+) = protoporphyrin IX + Fe(2+) [RHEA:22584]
  Fe-coproporphyrin III + 2 H(+) = coproporphyrin III + Fe(2+) [RHEA:49572]

Not placed at a step:
Other members. Genes: FVD38_20550 (A0A5C7FP51)
